Organism: Gossypium hirsutum
Source: MapMan bin assignment (PLAZA 5.0)

Genes assigned to this bin (2):
- Gohir.A01G060300
- Gohir.D01G046800

MapMan bin: Nucleotide metabolism > pyrimidines > de novo biosynthesis > carbamoyl phosphate synthetase heterodimer > large subunit
Identifier: 6.2.1.1.1
Parent bin: Nucleotide metabolism > pyrimidines > de novo biosynthesis > carbamoyl phosphate synthetase heterodimer
